Organism: Rhodosalinus sediminis. Proteins placed by automatic annotation (unreviewed entries).

Sub-pathway: AMP from IMP
Step 1 of 2: adenylosuccinate synthase (EC 6.3.4.4). Genes: purA (DRV84_10950, A0A3D9BQF2)
  IMP + L-aspartate + GTP = N(6)-(1,2-dicarboxyethyl)-AMP + GDP + phosphate + 2 H(+) [RHEA:15753]
Step 2 of 2: adenylosuccinate lyase (EC 4.3.2.2). Genes: DRV84_01070 (A0A3D9BZC2)
  N(6)-(1,2-dicarboxyethyl)-AMP = fumarate + AMP [RHEA:16853]
  (2S)-2-[5-amino-1-(5-phospho-beta-D-ribosyl)imidazole-4-carboxamido]succinate = 5-amino-1-(5-phospho-beta-D-ribosyl)imidazole-4-carboxamide + fumarate [RHEA:23920]

Pathway: AMP biosynthesis via de novo pathway (purine metabolism) in Rhodosalinus sediminis.
